# RNA processing > pre-mRNA splicing > spliceosome assembly and disassembly > RNA helicase activities > RNA helicase (Brr2)

Organism: Brassica rapa
Source: MapMan bin assignment (PLAZA 5.0)

Genes assigned to this bin (4):
BraA08t33566Z, BraA02t09087Z, BraA07t29275Z, BraA02t06099Z

Identifier: 16.2.7.1.4
Parent bin: RNA processing > pre-mRNA splicing > spliceosome assembly and disassembly > RNA helicase activities
